# Seita.2G301200 targets

Organism: Setaria italica
Source: PlantRegMap
Method: promoter scan with the factor's binding motif, no further support

Genes with the motif in their promoter (286):
Seita.1G017800, Seita.1G022700, Seita.1G036500, Seita.1G057000, Seita.1G057500, Seita.1G075700, Seita.1G076500, Seita.1G080500, Seita.1G086400, Seita.1G113200, Seita.1G131900, Seita.1G135300, Seita.1G139000, Seita.1G154700, Seita.1G187700, Seita.1G194800, Seita.1G197800, Seita.1G204000, Seita.1G220200, Seita.1G222000, Seita.1G233000, Seita.1G234500, Seita.1G237200, Seita.1G248400, Seita.1G252600,
Seita.1G253600, Seita.1G254400, Seita.1G271100, Seita.1G273700, Seita.1G292000, Seita.1G295000, Seita.1G303000, Seita.1G313500, Seita.1G331000, Seita.1G340600, Seita.1G374200, Seita.2G002600, Seita.2G018200, Seita.2G028800, Seita.2G036700, Seita.2G038700, Seita.2G049900, Seita.2G059000, Seita.2G067100, Seita.2G068900, Seita.2G086100, Seita.2G101100, Seita.2G116200, Seita.2G163800, Seita.2G169500,
Seita.2G171000, Seita.2G175800, Seita.2G192100, Seita.2G192700, Seita.2G209000, Seita.2G212400, Seita.2G217400, Seita.2G265800, Seita.2G270400, Seita.2G276300, Seita.2G312700, Seita.2G313500, Seita.2G323500, Seita.2G329200, Seita.2G340500, Seita.2G354000, Seita.2G380400, Seita.2G392400, Seita.2G395000, Seita.2G395800, Seita.2G410700, Seita.2G417700, Seita.2G427200, Seita.2G444100, Seita.3G009000,
Seita.3G016500, Seita.3G036800, Seita.3G088200, Seita.3G088400, Seita.3G093200, Seita.3G105400, Seita.3G132000, Seita.3G140500, Seita.3G158900, Seita.3G167300, Seita.3G181900, Seita.3G187800, Seita.3G197600, Seita.3G212600, Seita.3G216800, Seita.3G229800, Seita.3G230700, Seita.3G237300, Seita.3G256000, Seita.3G256500, Seita.3G284700, Seita.3G285900, Seita.3G298200, Seita.3G298300, Seita.3G298500,
Seita.3G303500, Seita.3G316600, Seita.3G320800, Seita.3G338300, Seita.4G000100, Seita.4G006200, Seita.4G034200, Seita.4G034900, Seita.4G035400, Seita.4G062200, Seita.4G082900, Seita.4G085900, Seita.4G111600, Seita.4G146900, Seita.4G154800, Seita.4G183900, Seita.4G184800, Seita.4G187400, Seita.4G194800, Seita.4G210400, Seita.4G252800, Seita.4G260100, Seita.4G261500, Seita.4G284200, Seita.5G000700,
Seita.5G007400, Seita.5G015400, Seita.5G016300, Seita.5G032000, Seita.5G035600, Seita.5G036700, Seita.5G044800, Seita.5G049200, Seita.5G054700, Seita.5G070900, Seita.5G085600, Seita.5G098200, Seita.5G108100, Seita.5G124700, Seita.5G138100, Seita.5G144200, Seita.5G151400, Seita.5G151500, Seita.5G151600, Seita.5G154900, Seita.5G176300, Seita.5G188700, Seita.5G189700, Seita.5G200200, Seita.5G200300,
Seita.5G234700, Seita.5G239600, Seita.5G241100, Seita.5G275900, Seita.5G293100, Seita.5G293200, Seita.5G296100, Seita.5G296600, Seita.5G298600, Seita.5G299200, Seita.5G312600, Seita.5G384200, Seita.5G427300, Seita.5G443000, Seita.5G453100, Seita.5G453200, Seita.5G456300, Seita.6G004200, Seita.6G025700, Seita.6G027400, Seita.6G028600, Seita.6G054700, Seita.6G062900, Seita.6G065300, Seita.6G109400,
Seita.6G116800, Seita.6G124800, Seita.6G165500, Seita.6G174100, Seita.6G183000, Seita.6G206600, Seita.6G222100, Seita.6G231800, Seita.7G006100, Seita.7G011300, Seita.7G025200, Seita.7G032000, Seita.7G040200, Seita.7G043700, Seita.7G070400, Seita.7G088700, Seita.7G122200, Seita.7G137600, Seita.7G139200, Seita.7G140800, Seita.7G209900, Seita.7G222200, Seita.7G228600, Seita.7G237600, Seita.7G239700,
Seita.7G241900, Seita.7G242000, Seita.7G245200, Seita.7G266200, Seita.7G267600, Seita.7G282800, Seita.7G306200, Seita.7G311600, Seita.7G326600, Seita.7G331900, Seita.8G041000, Seita.8G046800, Seita.8G049000, Seita.8G059200, Seita.8G060500, Seita.8G068000, Seita.8G078000, Seita.8G089700, Seita.8G102800, Seita.8G111500, Seita.8G123900, Seita.8G158700, Seita.8G165100, Seita.8G171400, Seita.8G171600,
Seita.8G198200, Seita.8G202900, Seita.8G212800, Seita.8G217700, Seita.8G240100, Seita.9G002400, Seita.9G009100, Seita.9G009200, Seita.9G019400, Seita.9G030900, Seita.9G040400, Seita.9G048000, Seita.9G058400, Seita.9G075400, Seita.9G088300, Seita.9G090000, Seita.9G103900, Seita.9G109700, Seita.9G131900, Seita.9G133000, Seita.9G197600, Seita.9G209500, Seita.9G226700, Seita.9G231000, Seita.9G246000,
Seita.9G267900, Seita.9G271400, Seita.9G273300, Seita.9G278900, Seita.9G287400, Seita.9G292700, Seita.9G292800, Seita.9G317100, Seita.9G319300, Seita.9G326700, Seita.9G332800, Seita.9G338200, Seita.9G353700, Seita.9G354600, Seita.9G356700, Seita.9G360700, Seita.9G361600, Seita.9G364800, Seita.9G366000, Seita.9G381900, Seita.9G386100, Seita.9G386800, Seita.9G387400, Seita.9G400300, Seita.9G458300,
Seita.9G460100, Seita.9G461000, Seita.9G464100, Seita.9G471700, Seita.9G504000, Seita.9G527300, Seita.9G541800, Seita.9G545600, Seita.9G567100, Seita.9G567200, Seita.J001700
